Fructose and mannose metabolism - Yoonia algicola
KEGG pathway yag00051
Organism: Yoonia algicola (Prokaryotes > Bacteria > Alphaproteobacteria > Yoonia)
Genes are placed on KEGG's reference pathway by orthology. The organism may not use every step.
Only part of this genome's gene assignments is listed here.
Class: Metabolism > Carbohydrate metabolism

Reactions
  GDP-mannose => GDP-4-dehydro-6-deoxy-D-mannose. GDP-mannose <=> GDP-4-dehydro-6-deoxy-D-mannose + H2O (R00888, EC 4.2.1.47). Catalysed by GDPmannose 4,6-dehydratase: gmd (AABB28_07875).
  D-Fructose => D-Fructose 6-phosphate. ATP + D-Fructose <=> ADP + D-Fructose 6-phosphate (R00760, EC 2.7.1.4). Catalysed by fructokinase: AABB28_00300.
  D-Fructose 1,6-bisphosphate => D-Fructose 6-phosphate. D-Fructose 1,6-bisphosphate + H2O <=> D-Fructose 6-phosphate + Orthophosphate (R00762, EC 3.1.3.11). Catalysed by fructose-1,6-bisphosphatase II / sedoheptulose-1,7-bisphosphatase: glpX (AABB28_09220).
  D-Glyceraldehyde 3-phosphate <=> Glycerone phosphate (R01015, EC 5.3.1.1). Catalysed by triosephosphate isomerase (TIM): tpiA (AABB28_03145).
  L-Rhamnose <=> L-Rhamnulose (R02437, EC 5.3.1.14). Catalysed by L-rhamnose isomerase: AABB28_00055.
  alpha-D-Glucose <=> D-Fructose (R00878, EC 5.3.1.5). Catalysed by xylose isomerase: xylA (AABB28_02575).
  D-Allose 6-phosphate <=> D-Allulose 6-phosphate (R09030, EC 5.3.1.6). Catalysed by ribose 5-phosphate isomerase B: rpiB (AABB28_15460).
